MapMan bin: RNA biosynthesis > RNA polymerase II-dependent transcription > transcription co-activation > SAGA complex > HAT histone acetyltransferase module > component ADA2
Species: Ananas comosus
Database: MapMan bin assignment (PLAZA 5.0)
Identifier: 15.3.4.3.1.2
Parent bin: RNA biosynthesis > RNA polymerase II-dependent transcription > transcription co-activation > SAGA complex > HAT histone acetyltransferase module

Genes assigned to this bin (1):
- Aco004823
